Fatty Acid Degradation in Prolixibacter bellariivorans ATCC BAA 1284
Subsystem of EMBL GEMs Prolixibacter bellariivorans ATCC BAA 1284, a genome-scale metabolic model of Prolixibacter bellariivorans ATCC BAA 1284. It holds 3 reactions and 2 genes.
The model file names no subsystems; reactions are grouped by the subsystem or pathway that their identifiers have in BiGG, VMH, KEGG or MetaCyc, so a group may be only a fragment of its pathway.

1. Acyl-CoA dehydrogenase (butanoyl-CoA) (ACOAD1), EC 1.3.99.2
   Crotonoyl-CoA + H+ + NADH => Butanoyl-CoA + NAD+  (cytosol)
   Genes: WP_027585736.1

2. Acyl-CoA dehydrogenase (hexanoyl-CoA) (ACOAD2), EC 1.3.1.44
   H+ + Trans-Hex-2-enoyl-CoA + NADH => Hexanoyl-CoA (n-C6:0CoA) + NAD+  (cytosol)
   Genes: WP_027585736.1

3. Fatty acid  CoA ligase  tetradecanoate (FACOAL140)
   ATP + CoA + Tetradecanoate (n-C14:0) => AMP + Diphosphate + Tetradecanoyl-CoA (n-C14:0CoA)  (cytosol)
   Genes: WP_025862930.1

Genes: WP_027585736.1, WP_025862930.1